One carbon pool by folate in unclassified Ruminococcus (metagenomic species pangenome msp_0445)
Subsystem of Gut microbiome atlas model msp_0445, a genome-scale metabolic model of unclassified Ruminococcus (metagenomic species pangenome msp_0445). It holds 10 reactions.
The model file names no subsystems; reactions are grouped by the subsystem or pathway that their identifiers have in BiGG, VMH, KEGG or MetaCyc, so a group may be only a fragment of its pathway.

1. 5,10-methylenetetrahydrofolate:NADP+ oxidoreductase, EC 1.5.1.5
   NADP + 5-10-Methylenetetrahydrofolate <=> NADPH + 5-10-Methenyltetrahydrofolate  (cytosol)

2. 5,10-Methenyltetrahydrofolate 5-hydrolase(decyclizing), EC 3.5.4.9, 6.3.4.3
   H2O + 5-10-Methenyltetrahydrofolate <=> H+ + 10-Formyltetrahydrofolate  (cytosol)

3. 10-Formyltetrahydrofolate:L-methionyl-tRNA N-formyltransferase, EC 2.1.2.9
   10-Formyltetrahydrofolate + L-Methionyl-tRNA => H+ + Tetrahydrofolate + N-Formylmethionyl-tRNA  (cytosol)

4. Formate:tetrahydrofolate ligase (ADP-forming), EC 3.5.4.9, 6.3.4.3
   ATP + Formate + Tetrahydrofolate => ADP + Phosphate + 10-Formyltetrahydrofolate  (cytosol)

5. 5,6,7,8-Tetrahydrofolate:NAD+ oxidoreductase, EC 1.5.1.3
   2 NAD + Tetrahydrofolate <=> 2 NADH + 2 H+ + Folate  (cytosol)

6. rxn03005, EC 2.1.2.2
   H2O + 5-10-Methenyltetrahydrofolate + GAR => 2 H+ + Tetrahydrofolate + N-Formyl-GAR  (cytosol)

7. 5-methyltetrahydrofolate:NADP+ oxidoreductase, EC 1.5.1.20, 1.7.99.5
   NADPH + H+ + 5-10-Methylenetetrahydrofolate => NADP + 5-Methyltetrahydrofolate  (cytosol)

8. 5-Formiminotetrahydrofolate ammonia-lyase (cyclizing), EC 4.3.1.4
   2 H+ + 5-Formiminotetrahydrofolate => NH3 + 5-10-Methenyltetrahydrofolate  (cytosol)

9. 5-Formyltetrahydrofolate:L-glutamate N-formiminotransferase, EC 2.1.2.5
   L-Glutamate + 5-Formyltetrahydrofolate => H+ + Tetrahydrofolate + N-Formyl-L-glutamate  (cytosol)

10. 5-methyltetrahydrofolate:NAD+ oxidoreductase, EC 1.5.1.20
   NADH + H+ + 5-10-Methylenetetrahydrofolate => NAD + 5-Methyltetrahydrofolate  (cytosol)